Organism: Mus musculus
Source: Rat Genome Database disease ontology annotations
Evidence codes: ISO sequence orthology

Genes annotated directly (3):
- Slit1 (slit guidance ligand 1): ISO from ClinVar
- Ryr3 (ryanodine receptor 3): ISO from ClinVar PMID:25741868
- Arpp21 (cyclic AMP-regulated phosphoprotein, 21): ISO from ClinVar

Disease: Monomelic Amyotrophy
Identifier: DOID:9007330
Synonyms: Hirayama disease; juvenile nonprogressive spinal muscular atrophy
Parent terms: is a childhood spinal muscular atrophy
